# Acinetobacter variabilis XM9F202-2

Carbohydrate-active enzymes of this genome, by CAZy family (locus or protein name [GenBank protein]).
Taxonomy ID: 70346
Lineage: cellular organisms; Bacteria; Pseudomonadati; Pseudomonadota; Gammaproteobacteria; Moraxellales; Moraxellaceae; Acinetobacter
Glycoside Hydrolases (GH) in 11 proteins; GlycosylTransferases (GT) in 19 proteins; Carbohydrate Esterases (CE) in 2 proteins; Carbohydrate-Binding Modules (CBM) in 4 proteins

GH3 (1): IAQ69_02100 (NagZ) [QQN88508.1]
GH23 (4): IAQ69_08525 [QQN86933.1]; IAQ69_10805 [QQN87354.1]; IAQ69_12695 [QQN89582.1]; IAQ69_10820 [QQN89568.1]
GH23+CBM50+CBM50+CBM50+CBM50+CBM50+CBM50+CBM50+CBM50 (1): IAQ69_04670 [QQN88972.1]
GH25 (1): IAQ69_14095 [QQN87946.1]
GH103 (2): IAQ69_10185 (MltB) [QQN87239.1]; IAQ69_15050 [QQN89599.1]
GHnc (2): IAQ69_10320 (MltG) [QQN87263.1]; IAQ69_10190 [QQN89563.1]
GT2 (2): IAQ69_03805 [QQN88818.1]; IAQ69_14685 [QQN88044.1]
GT4 (3): IAQ69_14675 [QQN88042.1]; IAQ69_14650 [QQN88038.1]; IAQ69_14680 [QQN88043.1]
GT19 (1): IAQ69_08435 (LpxB) [QQN86916.1]
GT20 (1): IAQ69_03815 [QQN88820.1]
GT25 (2): IAQ69_02400 [QQN89498.1]; IAQ69_02405 [QQN88565.1]
GT28 (1): IAQ69_00550 (MurG) [QQN88221.1]
GT30 (1): IAQ69_00675 [QQN89486.1]
GT51 (3): IAQ69_13550 (PonA) [QQN87847.1]; IAQ69_09985 (MrcB) [QQN87200.1]; IAQ69_04145 (MtgA) [QQN88879.1]
GT119 (2): IAQ69_08720 (RodA) [QQN86964.1]; IAQ69_13875 (FtsW) [QQN87904.1]
GT121 (1): IAQ69_13445 [QQN87828.1]
GTnc (2): IAQ69_14665 [QQN89595.1]; IAQ69_14670 [QQN88041.1]
CE11 (1): IAQ69_00580 [QQN88227.1]
CEnc (1): IAQ69_16470 [QQN89776.1]
CBM50 (3): IAQ69_05285 [QQN89077.1]; IAQ69_14170 [QQN87955.1]; IAQ69_03090 (LysM) [QQN88686.1]